One subsystem of ecModel_batch (Yeast-Species-GEMs, ec_Zygosaccharomyces_rouxii_GEM), a genome-scale metabolic model of Zygosaccharomyces rouxii: 3 reactions and 3 genes.

reaction | equation | compartment | EC | gene rule | PMID
aspartate kinase (No1) | ATP + L-aspartate + 1.2237e-06 prot_C5DWQ0 → 4-phospho-L-aspartate + ADP | cytoplasm | - | C5DWQ0_ZYGRC | -
aspartate-semialdehyde dehydrogenase | 4-phospho-L-aspartate + H+ + NADPH → L-aspartate 4-semialdehyde + NADP(+) + phosphate | cytoplasm | 1.2.1.11 | C5DYK4_ZYGRC | -
sulfate adenylyltransferase (No1) | ATP + H+ + sulphate + 0.00018643 prot_C5E0E3 → 5'-adenylyl sulfate + diphosphate | cytoplasm | - | MET3 [C5E0E3_ZYGRC] | -

Genes: C5DYK4_ZYGRC, C5DWQ0_ZYGRC, MET3

Subsystem: Monobactam biosynthesis